Organism: Corchorus capsularis
Source: CcapsularisCyc enzyme list, placed on PMN pathways by enzyme name (computationally predicted pathway/genome database)

Reaction steps:
1. L-tyrosine + 2-oxoglutarate <=> 3-(4-hydroxyphenyl)pyruvate + L-glutamate (EC 2.6.1.1, 2.6.1.57, 2.6.1.5, 2.6.1.27)
   enzyme: tyrosine aminotransferase, encoded by CCACVL1_09935, CCACVL1_27969, CCACVL1_08779, CCACVL1_04645, CCACVL1_14499, CCACVL1_13206
   enzyme: aromatic-amino-acid transaminase, encoded by CCACVL1_10727
2. 3-(4-hydroxyphenyl)pyruvate + dioxygen => CO2 + homogentisate (EC 1.13.11.27)
   enzyme: 4-hydroxyphenylpyruvate dioxygenase, encoded by CCACVL1_02160, CCACVL1_02383, CCACVL1_05319, CCACVL1_05322, CCACVL1_05323, CCACVL1_05324, CCACVL1_05325
3. dioxygen + homogentisate => H+ + 4-maleyl-acetoacetate (EC 1.13.11.5)
   enzyme: homogentisate oxygenase, encoded by CCACVL1_16425
4. 4-maleyl-acetoacetate => 4-fumaryl-acetoacetate (EC 5.2.1.2)
   no enzyme is linked to this step in the database
5. 4-fumaryl-acetoacetate + H2O => fumarate + acetoacetate + H+ (EC 3.7.1.2)
   enzyme: fumarylacetoacetate hydrolase, encoded by CCACVL1_15306

Genes (16): CCACVL1_09935, CCACVL1_27969, CCACVL1_08779, CCACVL1_10727, CCACVL1_04645, CCACVL1_14499, CCACVL1_13206, CCACVL1_02160, CCACVL1_02383, CCACVL1_05319, CCACVL1_05322, CCACVL1_05323, CCACVL1_05324, CCACVL1_05325, CCACVL1_16425, CCACVL1_15306

The pathway described above is: L-tyrosine degradation I

Identifier: TYRFUMCAT-PWY
Synonyms: tyrosine fumarate catabolism
Pathway class: L-tyrosine Degradation
Evidence in the reference record: computational

Summary (from the reference record of this pathway):
This pathway of L-tyrosine degradation has been characterized in mammals, some bacteria, and the fungi Aspergillus nidulans and Aspergillus fumigatus [PMID 9734339, 7568087, 15262943, 19028908] and reviewed in [PMID 15581571] and [PMID 11567547]. L-Phenylalanine degradation shares this pathway after its initial hydroxylation to L-tyrosine (see MetaCyc pathway L-phenylalanine degradation I (aerobic)). Aspergillus nidulans also degrades phenylacetate via 2-hydroxyphenylacetate to homogentisate using this pathway [PMID 7673153]. The pathway ends in intermediates of central metabolism, as indicated by the pathway links. Deficiencies of enzymes in this pathway have been associated with several human genetic disorders (as indicated in the comments for the individual enzymes in this pathway). Homogentisate is a central intermediate. In addition to being further catabolized, it can also be a biosynthetic precursor for melanins (in [PMID 8071207]), and is used by higher plants in the biosynthesis of plastoquinone and tocopherols (in [PMID 15157070] and reviewed in [PMID 15581571]) (see MetaCyc pathways plastoquinol-9 biosynthesis I and vitamin E biosynthesis (tocopherols)).

This pathway does not occur in Escherichia coli and Salmonella, which cannot utilize L-tyrosine as a carbon and energy source (McFall, E. and Newman E. G. in [Neidhardt87]). The pathway is also lacking in the yeast Saccharomyces cerevisiae which uses a limited number of carbon sources for growth, but can use most amino acids as sole nitrogen source (in [PMID 15933030]) (see MetaCyc pathways L-phenylalanine degradation II (anaerobic) and L-phenylalanine degradation III).

A variation of this pathway has been reported in some Gram positive bacteria that can degrade L-tyrosine via 2,5-dihydroxyphenylacetate (homoprotocatechuate), rather than homogentisate, to pyruvate and succinate [PMID 931949, 20216]. Another variation has been shown in the gram positive bacterium Nocardia sp. 239 which can degrade L-tyrosine to homogentisate via p-hydroxyphenylpyruvate, p-hydroxyphenylacetaldehyde, and p-hydroxyphenylacetate. D- and L-phenylalanine were similarly degraded by this organism via the corresponding non-hydroxylated compounds [deBoer88a]. There is also evidence that the yeast Yarrowia lipolytica can degrade tyrosine to homogentisate through these intermediates [PMID 11472920]. Among the archaea, however, there is little information regarding aromatic amino acid degradation, even in the well studied hyperthermophile Pyrococcus furiosus (in [PMID 15803651]), although a preliminary pathway has been proposed [PMID 8206994].
